# Arginine and proline metabolism - Propionibacterium freudenreichii subsp. shermanii CIRM-BIA1
KEGG pathway pfr00330
Organism: Propionibacterium freudenreichii subsp. shermanii CIRM-BIA1 (Prokaryotes > Bacteria > Actinomycetota > Propionibacterium)
Genes are placed on KEGG's reference pathway by orthology. The organism may not use every step.
Class: Metabolism > Amino acid metabolism

Proline biosynthesis, glutamate => proline (module M00015, complete in this genome)
1. L-Glutamate => L-Glutamyl 5-phosphate. ATP + L-Glutamate <=> ADP + L-Glutamyl 5-phosphate (R00239, EC 2.7.2.11). Catalysed by glutamate 5-kinase: proB (PFREUD_08490).
2. L-Glutamyl 5-phosphate => L-Glutamate 5-semialdehyde. L-Glutamate 5-semialdehyde + Orthophosphate + NADP+ <=> L-Glutamyl 5-phosphate + NADPH + H+ (R03313, EC 1.2.1.41). Catalysed by glutamate-5-semialdehyde dehydrogenase: proA (PFREUD_08510).
3. L-Glutamate 5-semialdehyde <=> (S)-1-Pyrroline-5-carboxylate. L-Glutamate 5-semialdehyde <=> (S)-1-Pyrroline-5-carboxylate + H2O (R03314). Non-enzymatic.
4. (S)-1-Pyrroline-5-carboxylate <=> L-Proline. L-Proline + NADP+ <=> (S)-1-Pyrroline-5-carboxylate + NADPH + H+ (R01251, EC 1.5.1.2). Catalysed by pyrroline-5-carboxylate reductase: PFREUD_20090.

GABA biosynthesis, eukaryotes, putrescine => GABA (module M00135, partly present)
1. Putrescine => N-Acetylputrescine. Reaction R01156. No gene is listed for this step.
2. N-Acetylputrescine => N4-Acetylaminobutanal. N-Acetylputrescine + H2O + Oxygen <=> N4-Acetylaminobutanal + Ammonia + Hydrogen peroxide (R04025, EC 1.4.3.4). Catalysed by monoamine oxidase: mao (PFREUD_20440).
3. N4-Acetylaminobutanal => 4-Acetamidobutanoate. N4-Acetylaminobutanal + NAD+ + H2O <=> 4-Acetamidobutanoate + NADH + H+ (R05050, EC 1.2.1.3). Catalysed by aldehyde dehydrogenase (NAD+): aldB (PFREUD_19300).
4. 4-Acetamidobutanoate => 4-Aminobutanoate. Reaction R01987. No gene is listed for this step.

Further reactions
(S)-1-Pyrroline-5-carboxylate <=> L-Proline. L-Proline + NAD+ <=> (S)-1-Pyrroline-5-carboxylate + NADH + H+ (R01248, EC 1.5.1.2). Catalysed by pyrroline-5-carboxylate reductase: PFREUD_20090.
4-Aminobutyraldehyde => 4-Aminobutanoate. 4-Aminobutyraldehyde + NADP+ + H2O <=> 4-Aminobutanoate + NADPH + H+ (R01986, EC 1.2.1.3). Catalysed by aldehyde dehydrogenase (NAD+): aldB.
4-Aminobutyraldehyde => 4-Aminobutanoate. 4-Aminobutyraldehyde + NAD+ + H2O <=> 4-Aminobutanoate + NADH + H+ (R02549, EC 1.2.1.3). Catalysed by aldehyde dehydrogenase (NAD+): aldB.
L-1-Pyrroline-3-hydroxy-5-carboxylate => Hydroxyproline. Hydroxyproline + NAD+ <=> L-1-Pyrroline-3-hydroxy-5-carboxylate + NADH + H+ (R03291, EC 1.5.1.2). Catalysed by pyrroline-5-carboxylate reductase: PFREUD_20090.
L-1-Pyrroline-3-hydroxy-5-carboxylate => Hydroxyproline. Hydroxyproline + NADP+ <=> L-1-Pyrroline-3-hydroxy-5-carboxylate + NADPH + H+ (R03293, EC 1.5.1.2). Catalysed by pyrroline-5-carboxylate reductase: PFREUD_20090.
Peptide => L-Proline. Peptide + H2O <=> L-Proline + Peptide (R00135, EC 3.4.11.5). Catalysed by proline iminopeptidase: pip2 (PFREUD_08810).

Modules complete in this genome
Proline biosynthesis, glutamate => proline (M00015)
